A KEGG organism pathway
Organism: Pseudomonas tolaasii (Prokaryotes > Bacteria > other Gammaproteobacteria > Pseudomonas)
The steps and any description are KEGG's general ones. This genome's genes are matched to them by orthology.
Only part of this genome's gene assignments is listed here.

## Reactions
* Links L-Aspartate 4-semialdehyde and L-2,4-Diaminobutanoate. L-Glutamate + L-Aspartate 4-semialdehyde <=> 2-Oxoglutarate + L-2,4-Diaminobutanoate (R06977, EC 2.6.1.76). Catalysed by diaminobutyrate-2-oxoglutarate transaminase: I7845_15685.

The pathway described above: Biosynthesis of various siderophores - Pseudomonas tolaasii
KEGG pathway ptol00975
Class: Metabolism > Biosynthesis of other secondary metabolites
